Organism: Alligator mississippiensis. Proteins placed by automatic annotation (unreviewed entries).

Sub-pathway: AMP from 3',5'-cyclic AMP
Step 1 of 1: 3',5'-cyclic-AMP phosphodiesterase (EC 3.1.4.53). Genes: Y1Q_0015372 (A0A151MQB9), Y1Q_0009937 (A0A151MX68), Y1Q_0020680 (A0A151N278), Y1Q_0020919 (A0A151NJD4), PDE4B (Y1Q_0011218, A0A151NKZ5), Y1Q_0003978 (A0A151PHX3)
  3',5'-cyclic AMP + H2O = AMP + H(+) [RHEA:25277]

Not placed at a step:
Other members. Genes: PDE8B (Y1Q_0001430, A0A151M9D7)

Pathway: 3',5'-cyclic AMP degradation (purine metabolism) in Alligator mississippiensis.
